Tetrahydrofolate biosynthesis in Massilia glaciei

Class: Cofactor biosynthesis. Proteins placed by automatic annotation (unreviewed entries).

Sub-pathway: 7,8-dihydrofolate from 2-amino-4-hydroxy-6-hydroxymethyl-7,8-dihydropteridine diphosphate and 4-aminobenzoate
Step 2 of 2: tetrahydrofolate synthase (EC 6.3.2.17); dihydrofolate synthase (EC 6.3.2.12). Genes: C7C56_004310 (A0A2U2I5A0)
  (6S)-5,6,7,8-tetrahydrofolyl-(gamma-L-Glu)(n) + L-glutamate + ATP = (6S)-5,6,7,8-tetrahydrofolyl-(gamma-L-Glu)(n+1) + ADP + phosphate + H(+) [RHEA:10580]
  7,8-dihydropteroate + L-glutamate + ATP = 7,8-dihydrofolate + ADP + phosphate + H(+) [RHEA:23584]
  10-formyltetrahydrofolyl-(gamma-L-Glu)(n) + L-glutamate + ATP = 10-formyltetrahydrofolyl-(gamma-L-Glu)(n+1) + ADP + phosphate + H(+) [RHEA:51904]
  (6R)-5,10-methylenetetrahydrofolyl-(gamma-L-Glu)(n) + L-glutamate + ATP = (6R)-5,10-methylenetetrahydrofolyl-(gamma-L-Glu)(n+1) + ADP + phosphate + H(+) [RHEA:51912]

Sub-pathway: 5,6,7,8-tetrahydrofolate from 7,8-dihydrofolate
Step 1 of 1: dihydrofolate reductase (EC 1.5.1.3). Genes: C7C56_019010 (A0A2U2HH16)
  (6S)-5,6,7,8-tetrahydrofolate + NADP(+) = 7,8-dihydrofolate + NADPH + H(+) [RHEA:15009]

Not placed at a step:
Other members. Genes: folK (C7C56_005565, A0A2U2I4Q6)
